Vesicle trafficking > retrograde trafficking > Coat protein I (COPI) coatomer machinery > coat protein complex > subunit alpha
Zea mays, MapMan bin assignment (MapMan store resource 537)

Identifier: 22.2.1.1.1
Parent bin: Vesicle trafficking > retrograde trafficking > Coat protein I (COPI) coatomer machinery > coat protein complex

Genes assigned to this bin (3):
- LOC100192909 (uncharacterized LOC100192909)
- LOC100384351 (coatomer subunit alpha-3)
- LOC100502115 (coatomer subunit alpha-3)
